EMBL GEMs Lampropedia cohaerens CT6: Inorganic Ion Transport and Metabolism
Organism: Lampropedia cohaerens CT6
36 reactions and 27 genes.
The model file names no subsystems; reactions are grouped by the subsystem or pathway that their identifiers have in BiGG, VMH, KEGG or MetaCyc, so a group may be only a fragment of its pathway.

1. Chloride transport out via proton antiport (2:1) (periplasm)
   H+ [cytosol] + 2 Chloride [periplasm] => 2 Chloride [cytosol] + H+ [periplasm]

2. Cobalt transport in via permease (no H+)
   Co2+ [periplasm] => Co2+ [cytosol]
   Genes: WP_046740482.1

3. Cuprous Oxidase (Cu+1), EC 1.16.3
   4 Cu+ + 4 H+ + O2 => 4 Cu2+ + 2 H2O  (periplasm)
   Genes: WP_052754992.1

4. Copper transport in via permease (no H+)
   Cu2+ [periplasm] => Cu2+ [cytosol]

5. Copper (Cu+2) ABC transporter (periplasm), EC 3.6.3.4
   ATP [cytosol] + Cu2+ [cytosol] + H2O [cytosol] => ADP [cytosol] + H+ [cytosol] + Phosphate [cytosol] + Cu2+ [periplasm]
   Genes: WP_046740338.1

6. FMNH2-dependent monooxygenase, EC 1.14.14.5
   Reduced FMN + Isethionic acid + O2 => FMN + Glycolaldehyde + H+ + H2O + Sulfite  (cytosol)

7. FMNH2-dependent monooxygenase (methanesulfonate), EC 1.14.14.5
   Reduced FMN + Methanesulfonate + O2 => Formaldehyde + FMN + H+ + H2O + Sulfite  (cytosol)

8. FMNH2-dependent monooxygenase (ethanesulfonate)
   Ethanesulfonate + Reduced FMN + O2 => Acetaldehyde + FMN + H+ + H2O + Sulfite  (cytosol)

9. Iron (II) transport via ABC system (periplasm)
   ATP [cytosol] + H2O [cytosol] + Fe2+ [periplasm] => ADP [cytosol] + Fe2+ [cytosol] + H+ [cytosol] + Phosphate [cytosol]
   Genes: WP_046740666.1 or WP_046742468.1

10. Ferrichrome transport via ABC system (periplasm), EC 3.6.3.34
   ATP [cytosol] + H2O [cytosol] + Ferrichrome [periplasm] => ADP [cytosol] + Ferrichrome [cytosol] + H+ [cytosol] + Phosphate [cytosol]

11. Ferrichrome reductase
   2 Ferrichrome + Reduced riboflavin => 2 Fe2+ + 2 Ferrichrome minus Fe(III) + 2 H+ + Riboflavin  (cytosol)

12. Ferrichrome (minus Fe) secretion (to periplasm)
   Ferrichrome minus Fe(III) [cytosol] + H+ [periplasm] => H+ [cytosol] + Ferrichrome minus Fe(III) [periplasm]

13. Ferrichrome (minus Fe) secretion (to extracellular)
   Ferrichrome minus Fe(III) [periplasm] + H+ [periplasm] => H+ [cytosol] + Ferrichrome minus Fe(III) [extracellular space]

14. Fe-enterobactin transport via ABC system (periplasm), EC 3.6.3.34
   ATP [cytosol] + H2O [cytosol] + Fe-enterobactin [periplasm] => ADP [cytosol] + Fe-enterobactin [cytosol] + H+ [cytosol] + Phosphate [cytosol]

15. Fe-enterobactin reduction (Fe(III)-unloading)
   2 Fe-enterobactin + Reduced riboflavin => 2 Enterochelin + 2 Fe2+ + 2 H+ + Riboflavin  (cytosol)

16. Enterochelin transport (secretion periplasm)
   Enterochelin [periplasm] + H+ [periplasm] => H+ [cytosol] + Enterochelin [extracellular space]
   Genes: WP_046742280.1 or WP_046742651.1

17. Ferroxidase, EC 1.16.3.1
   4 Fe2+ + 4 H+ + O2 => 4 Fe3+ + 2 H2O  (periplasm)
   Genes: WP_052754992.1

18. Iron (III) transport via ABC system (periplasm to cytoplasm), EC 3.6.3.30
   ATP [cytosol] + H2O [cytosol] + Fe3+ [periplasm] => ADP [cytosol] + Fe3+ [cytosol] + H+ [cytosol] + Phosphate [cytosol]
   Genes: WP_046741606.1 and WP_046742213.1 and WP_084824794.1

19. Magnesium (+2) transport in via diffusion
   Magnesium [periplasm] => Magnesium [cytosol]
   Genes: WP_046740482.1

20. Manganese Mn2 transport via ABC system periplasm, EC 3.6.3.35
   ATP [cytosol] + H2O [cytosol] + Mn2+ [periplasm] => ADP [cytosol] + H+ [cytosol] + Mn2+ [cytosol] + Phosphate [cytosol]
   Genes: WP_046741879.1 and WP_046741880.1 and WP_046741881.1 and WP_084824833.1

21. Molybdate transport via ABC system (periplasm), EC 3.6.3.29
   ATP [cytosol] + H2O [cytosol] + Molybdate [periplasm] => ADP [cytosol] + H+ [cytosol] + Molybdate [cytosol] + Phosphate [cytosol]
   Genes: WP_046740801.1 and WP_046740803.1 and WP_046742723.1 and WP_084824930.1

22. Sodium transport out via proton antiport (cytoplasm to periplasm)
   Sodium [cytosol] + H+ [periplasm] => H+ [cytosol] + Sodium [periplasm]
   Genes: WP_046741505.1 or WP_046741521.1

23. Ammonia reversible transport (periplasm)
   Ammonium [periplasm] <=> Ammonium [cytosol]
   Genes: WP_046742198.1 (can also be spontaneous)

24. Nitrate transport in via nitrite antiport (periplasm)
   Nitrite [cytosol] + Nitrate [periplasm] => Nitrate [cytosol] + Nitrite [periplasm]
   Genes: WP_046740743.1

25. O2 transport via diffusion (periplasm)
   O2 [periplasm] <=> O2 [cytosol]
   Genes: none (spontaneous)

26. Phosphate transport via ABC system (uptake, periplasm), EC 3.6.3.27
   ATP [cytosol] + H2O [cytosol] + Phosphate [periplasm] => ADP [cytosol] + H+ [cytosol] + 2 Phosphate [cytosol]
   Genes: WP_046742280.1 and WP_046742281.1 and WP_046742282.1 and WP_084824877.1

27. Salmochelin S4 Fe III transport via ABC system periplasm
   ATP [cytosol] + H2O [cytosol] + Salmochelin-S4-Fe-III [periplasm] => ADP [cytosol] + H+ [cytosol] + Phosphate [cytosol] + Salmochelin-S4-Fe-III [cytosol]

28. Salmochelin S4 Fe III reduction Fe III unloading
   Reduced riboflavin + 2 Salmochelin-S4-Fe-III => 2 Fe2+ + 2 H+ + Riboflavin + 2 Salmochelin-S4  (cytosol)

29. Salmochelin S4 transport secretion periplasm
   H+ [periplasm] + Salmochelin-S4 [periplasm] => H+ [cytosol] + Salmochelin-S4 [extracellular space]

30. Sulfate transport via ABC system (periplasm), EC 3.6.3.25
   ATP [cytosol] + H2O [cytosol] + Sulfate [periplasm] => ADP [cytosol] + H+ [cytosol] + Phosphate [cytosol] + Sulfate [cytosol]
   Genes: WP_046740801.1 and WP_046740803.1 and WP_046742723.1 and WP_084824930.1

31. Thiosulfate transport via ABC system (periplasm), EC 3.6.3.25
   ATP [cytosol] + H2O [cytosol] + Thiosulfate [periplasm] => ADP [cytosol] + H+ [cytosol] + Phosphate [cytosol] + Thiosulfate [cytosol]
   Genes: WP_046740801.1 and WP_046740803.1 and WP_046742723.1 and WP_084824930.1

32. Zinc transport in via permease (no H+)
   Zinc [periplasm] => Zinc [cytosol]

33. Potassium transport in via proton symport (periplasm)
   H+ [periplasm] + Potassium [periplasm] => H+ [cytosol] + Potassium [cytosol]
   Genes: WP_046742027.1 or (WP_046742027.1 and WP_046742028.1)

34. Potassium transport out via proton antiport (periplasm)
   Potassium [cytosol] + H+ [periplasm] => H+ [cytosol] + Potassium [periplasm]
   Genes: WP_046741505.1 or WP_046741521.1

35. Nickle (Ni+2) ABC transporter (periplasm), EC 3.6.3.24
   ATP [cytosol] + H2O [cytosol] + Nickel [cytosol] => ADP [cytosol] + H+ [cytosol] + Phosphate [cytosol] + Nickel [periplasm]

36. Nickel (+2) transport in via permease (no H+)
   Nickel [periplasm] => Nickel [cytosol]
   Genes: WP_046740482.1

Genes: WP_046740482.1, WP_052754992.1, WP_046740338.1, WP_046740666.1, WP_046742468.1, WP_046741606.1, WP_046742213.1, WP_084824794.1, WP_046742280.1, WP_046742651.1, WP_046742027.1, WP_046742028.1, WP_046741505.1, WP_046741521.1, WP_046741879.1, WP_046741880.1, WP_046741881.1, WP_084824833.1, WP_046740801.1, WP_046740803.1, WP_046742723.1, WP_084824930.1, WP_046742198.1, WP_046740743.1, WP_046742281.1, WP_046742282.1, WP_084824877.1